Lipoprotein biosynthesis (N-acyl transfer) in Rahnella woolbedingensis

Class: Protein modification. Proteins placed by automatic annotation (unreviewed entries).

Member: apolipoprotein N-acyltransferase (EC 2.3.1.269). Genes: lnt (D6C13_09960, A0A419N9R0)
  N-terminal S-1,2-diacyl-sn-glyceryl-L-cysteinyl-[lipoprotein] + a glycerophospholipid = N-acyl-S-1,2-diacyl-sn-glyceryl-L-cysteinyl-[lipoprotein] + a 2-acyl-sn-glycero-3-phospholipid + H(+) [RHEA:48228]
